AGORA2 Bacteroides cellulosilyticus ERR2221262: Vitamin B12 metabolism
Organism: Bacteroides cellulosilyticus ERR2221262
21 reactions and 11 genes.

- Adenosyl cobyrinate diamide + 4 ATP + 4 L-glutamine + 4 Water → adenosyl-cobyric acid + 4 ADP + 4 L-glutamate + 4 proton + 4 hydrogenphosphate in the cytosol. adenosylcobyric acid synthase (glutamine-hydrolysing) (EC 6.3.5.10), encoded by ERR2221262.contigs.RAST.CDS.294.
- adenosyl-cobyric acid + 1-Aminopropan-2-ol + ATP → Adenosyl cobinamide + ADP + proton + hydrogenphosphate in the cytosol. adenosylcobinamide-phosphate synthase (EC 6.3.1.10), encoded by ERR2221262.contigs.RAST.CDS.292.
- Adenosyl cobinamide + ATP → Adenosyl cobinamide phosphate + ADP + proton in the cytosol. Adenosyl cobinamide kinase (EC 2.7.1.156), encoded by ERR2221262.contigs.RAST.CDS.286.
- Adenosyl cobinamide phosphate + GTP + proton → Adenosine-GDP-cobinamide + Diphosphate in the cytosol. Adenosyl cobinamide phosphate guanyltransferase (EC 2.7.1.156), encoded by ERR2221262.contigs.RAST.CDS.286.
- Adenosine-GDP-cobinamide + N1-(alpha-D-ribosyl)-5,6-dimethylbenzimidazole → Adenosylcobalamin + GMP + proton in the cytosol. Adenosylcobalamin 5-phosphate synthase (EC 3.1.3.73), encoded by ERR2221262.contigs.RAST.CDS.288.
- Adenosyl cobinamide + GTP → Adenosyl cobinamide phosphate + GDP + proton in the cytosol. Adenosyl cobinamide kinase (GTP) (EC 2.7.1.156), encoded by ERR2221262.contigs.RAST.CDS.286.
- ATP + Cobinamide + proton ⇌ Adenosyl cobinamide + triphosphate(5-) in the cytosol. Cobinamide adenyltransferase (EC 2.5.1.17), no gene assigned.
- adenosyl-cobyric acid + D-1-Aminopropan-2-ol O-phosphate + ATP → Adenosyl cobinamide phosphate + ADP + proton + hydrogenphosphate in the cytosol. adenosylcobinamide-phosphate synthase (EC 6.3.1.10), encoded by ERR2221262.contigs.RAST.CDS.292.
- cobalt-precorrin 8 ⇌ Cobyrinate in the cytosol. precorrin-8X methylmutase (EC 5.4.1.2), encoded by ERR2221262.contigs.RAST.CDS.1408.
- 2 S-Adenosyl-L-methionine + Coproporphyrinogen III → 2 Carbon dioxide + 2 5-Deoxyadenosine + 2 L-methionine + Protoporphyrinogen IX in the cytosol. Oxygen Independent coproporphyrinogen-III oxidase (EC 1.3.99.22), no gene assigned.
- S-Adenosyl-L-methionine + Precorrin 3B → S-Adenosyl-L-homocysteine + 3 proton + Precorrin 4 in the cytosol. precorrin-3B C17-methyltransferase (EC 2.1.1.131), encoded by ERR2221262.contigs.RAST.CDS.1408.
- S-Adenosyl-L-methionine + Precorrin 4 → S-Adenosyl-L-homocysteine + proton + Precorrin 5 in the cytosol. precorrin-4 C11-methyltransferase (EC 2.1.1.133), encoded by ERR2221262.contigs.RAST.CDS.1410.
- S-Adenosyl-L-methionine + dihydrosirohydrochlorin → S-Adenosyl-L-homocysteine + proton + Precorrin 3 A in the cytosol. precorrin-2 C20-methyltransferase (EC 2.1.1.130), encoded by ERR2221262.contigs.RAST.CDS.1423.
- proton + Precorrin 8 → Hydrogenobyrinate in the cytosol. precorrin-8X methylmutase (EC 5.4.1.2), encoded by ERR2221262.contigs.RAST.CDS.1408.
- N1-(5-Phospho-alpha-D-ribosyl)-5,6-dimethylbenzimidazole + Water → hydrogenphosphate + N1-(alpha-D-ribosyl)-5,6-dimethylbenzimidazole in the cytosol. alpha-ribazole 5-phosphate phosphatase (EC 3.1.3.-), encoded by ERR2221262.contigs.RAST.CDS.289.
- Co2+ + sirohydrochlorin → cobalt-precorrin 2 + proton in the cytosol. sirohydrochlorin cobaltochelatase, irreversible (EC 4.99.1.3), encoded by ERR2221262.contigs.RAST.CDS.1407 or ERR2221262.contigs.RAST.CDS.1400.
- S-Adenosyl-L-methionine + cobalt-precorrin 2 → S-Adenosyl-L-homocysteine + cobalt-precorrin 3 + proton in the cytosol. precorrin-2 C20-methyltransferase (EC 2.1.1.130), encoded by ERR2221262.contigs.RAST.CDS.1423.
- S-Adenosyl-L-methionine + cobalt-precorrin 3 → S-Adenosyl-L-homocysteine + cobalt-precorrin 4 in the cytosol. precorrin-3B C17-methyltransferase (EC 2.1.1.131), encoded by ERR2221262.contigs.RAST.CDS.1408.
- S-Adenosyl-L-methionine + cobalt-precorrin 4 → S-Adenosyl-L-homocysteine + cobalt-precorrin 5 + proton in the cytosol. precorrin-4 C11-methyltransferase (EC 2.1.1.133), encoded by ERR2221262.contigs.RAST.CDS.1410.
- Fe2+ + sirohydrochlorin → 3 proton + Siroheme in the cytosol. sirohydrochlorin ferrochelatase (EC 2.1.1.107, 1.3.1.76, 4.99.1.4), encoded by ERR2221262.contigs.RAST.CDS.1400.
- proton + L-Threonine O-3-phosphate → D-1-Aminopropan-2-ol O-phosphate + Carbon dioxide in the cytosol. threonine-phosphate decarboxylase (EC 4.1.1.81), encoded by ERR2221262.contigs.RAST.CDS.293.